AGORA2 Photobacterium leiognathi subsp mandapamensis svers11: Histidine metabolism
Organism: Photobacterium leiognathi subsp mandapamensis svers11
11 reactions and 9 genes.
Reactions are grouped by the subsystem they have in other AGORA2 strains.

reaction | equation | compartment | EC | gene rule | PMID
ATPPRT: ATP phosphoribosyltransferase | ATP + 5-Phospho-alpha-D-ribose 1-diphosphate → Diphosphate + 1-(5-Phosphoribosyl)-ATP | cytoplasm | 2.4.2.17 | Photobacterium_leiognathi_subsp_mandapamensis_svers11__.RAST.CDS.565 | -
PRATPP: phosphoribosyl-ATP pyrophosphatase | H2O + 1-(5-Phosphoribosyl)-ATP → H+ + Diphosphate + 1-(5-Phosphoribosyl)-AMP | cytoplasm | 3.6.1.31 | Photobacterium_leiognathi_subsp_mandapamensis_svers11__.RAST.CDS.558 and Photobacterium_leiognathi_subsp_mandapamensis_svers11__.RAST.CDS.558 | -
PRAMPC: phosphoribosyl-AMP cyclohydrolase | H2O + 1-(5-Phosphoribosyl)-AMP → 1-(5-Phosphoribosyl)-5-[(5-phosphoribosylamino)methylideneamino]imidazole-4-carboxamide | cytoplasm | 3.5.4.19 | Photobacterium_leiognathi_subsp_mandapamensis_svers11__.RAST.CDS.558 and Photobacterium_leiognathi_subsp_mandapamensis_svers11__.RAST.CDS.558 | -
PRMICI: 1-(5-phosphoribosyl)-5-[(5-phosphoribosylamino)methylideneamino)imidazole-4-carboxamide isomerase | 1-(5-Phosphoribosyl)-5-[(5-phosphoribosylamino)methylideneamino]imidazole-4-carboxamide ⇌ 5-[(5-phospho-1-deoxyribulos-1-ylamino)methylideneamino]-1-(5-phosphoribosyl)imidazole-4-carboxamide | cytoplasm | 5.3.1.16 | Photobacterium_leiognathi_subsp_mandapamensis_svers11__.RAST.CDS.560 | -
IG3PS: Imidazole-glycerol-3-phosphate synthase | L-glutamine + 5-[(5-phospho-1-deoxyribulos-1-ylamino)methylideneamino]-1-(5-phosphoribosyl)imidazole-4-carboxamide → 5-Amino-1-(5-Phospho-D-ribosyl)imidazole-4-carboxamide + D-erythro-1-(Imidazol-4-yl)glycerol 3-phosphate + L-glutamate + H+ | cytoplasm | 2.4.2.- | Photobacterium_leiognathi_subsp_mandapamensis_svers11__.RAST.CDS.559 and Photobacterium_leiognathi_subsp_mandapamensis_svers11__.RAST.CDS.561 | -
IGPDH: imidazoleglycerol-phosphate dehydratase | D-erythro-1-(Imidazol-4-yl)glycerol 3-phosphate → H2O + 3-(Imidazol-4-yl)-2-oxopropyl phosphate | cytoplasm | 4.2.1.19 | Photobacterium_leiognathi_subsp_mandapamensis_svers11__.RAST.CDS.562 | -
HSTPTr: Histidinol-phosphate aminotransferase (EC 2.6.1.9) | 2-Oxoglutarate + L-Histidinol phosphate ⇌ L-glutamate + 3-(Imidazol-4-yl)-2-oxopropyl phosphate | cytoplasm | 2.6.1.9 | Photobacterium_leiognathi_subsp_mandapamensis_svers11__.RAST.CDS.563 and unknown gene | -
FGLU: formimidoylglutamase | N-Formimidoyl-L-glutamate + H2O + H+ → Formamide + L-glutamate | cytoplasm | 3.5.3.8 | Photobacterium_leiognathi_subsp_mandapamensis_svers11__.RAST.CDS.2807 | -
HISTP: histidinol-phosphatase | H2O + L-Histidinol phosphate → L-Histidinol + phosphate | cytoplasm | 3.1.3.15 | Photobacterium_leiognathi_subsp_mandapamensis_svers11__.RAST.CDS.562 | -
HISTDOX: L-histidinol:NAD+ oxidoreductase | L-Histidinol + NAD+ ⇌ H+ + L-Histidinal + NADH | cytoplasm | - | Photobacterium_leiognathi_subsp_mandapamensis_svers11__.RAST.CDS.564 | -
HISTLOX: L-histidinal:NAD+ oxidoreductase | H2O + L-Histidinal + NAD+ → 2 H+ + L-histidine + NADH | cytoplasm | - | Photobacterium_leiognathi_subsp_mandapamensis_svers11__.RAST.CDS.564 | -

Genes: Photobacterium_leiognathi_subsp_mandapamensis_svers11__.RAST.CDS.565, Photobacterium_leiognathi_subsp_mandapamensis_svers11__.RAST.CDS.2807, Photobacterium_leiognathi_subsp_mandapamensis_svers11__.RAST.CDS.564, Photobacterium_leiognathi_subsp_mandapamensis_svers11__.RAST.CDS.562, Photobacterium_leiognathi_subsp_mandapamensis_svers11__.RAST.CDS.563, Photobacterium_leiognathi_subsp_mandapamensis_svers11__.RAST.CDS.559, Photobacterium_leiognathi_subsp_mandapamensis_svers11__.RAST.CDS.561, Photobacterium_leiognathi_subsp_mandapamensis_svers11__.RAST.CDS.558, Photobacterium_leiognathi_subsp_mandapamensis_svers11__.RAST.CDS.560